Nitrate reduction (assimilation) in Aquimarina algicola

Class: Nitrogen metabolism. Proteins placed by automatic annotation (unreviewed entries).

Member: nitrite reductase (cytochrome; ammonia-forming) (EC 1.7.2.2). Genes: nrfA (FHK87_21455, A0A504IY78)
  6 Fe(III)-[cytochrome c] + NH4(+) + 2 H2O = 6 Fe(II)-[cytochrome c] + nitrite + 8 H(+) [RHEA:13089]
Other members. Genes: nirB (FHK87_22505, A0A504J519)
